Phospholipid metabolism in Pseudoselenomonas ruminis

Class: Lipid metabolism. Proteins placed by automatic annotation (unreviewed entries).

Member: acyl phosphate:glycerol-3-phosphate acyltransferase (EC 2.3.1.275). Genes: plsY (FZ040_02475, A0A5D6W8V9)
  an acyl phosphate + sn-glycerol 3-phosphate = a 1-acyl-sn-glycero-3-phosphate + phosphate [RHEA:34075]
Member: phosphate acyltransferase (EC 2.3.1.274). Genes: plsX (FZ040_10675, A0A5D6VZW2)
  a fatty acyl-[ACP] + phosphate = an acyl phosphate + holo-[ACP] [RHEA:42292]
